Organism: Lophiostoma macrostomum CBS 122681. Proteins placed by automatic annotation (unreviewed entries).

Sub-pathway: lanosterol from farnesyl diphosphate
Step 1 of 3: squalene synthase (EC 2.5.1.21). Genes: K491DRAFT_476242 (A0A6A6T6Z7)
  2 (2E,6E)-farnesyl diphosphate + NADPH + H(+) = squalene + 2 diphosphate + NADP(+) [RHEA:32295]
  2 (2E,6E)-farnesyl diphosphate + NADH + H(+) = squalene + 2 diphosphate + NAD(+) [RHEA:32299]
Step 2 of 3: squalene monooxygenase (EC 1.14.14.17). Genes: K491DRAFT_626930 (A0A6A6TBP9)
  squalene + reduced [NADPH--hemoprotein reductase] + O2 = (S)-2,3-epoxysqualene + oxidized [NADPH--hemoprotein reductase] + H2O + H(+) [RHEA:25282]

Pathway: lanosterol biosynthesis (terpene metabolism) in Lophiostoma macrostomum CBS 122681.
